Clusters of the STRING functional association network
Organism: Streptomyces seoulensis
Each line gives the genes, then the name.

D0Z67_02705, D0Z67_02700, D0Z67_01400, D0Z67_01395, D0Z67_01390, D0Z67_01385, D0Z67_25465, D0Z67_25460, D0Z67_25455, GCA_000725795_03220, GCA_000725795_03221, D0Z67_16870 -> Mixed, incl. Peptidase M48, and Penicillinase repressor
D0Z67_02705, D0Z67_02700, D0Z67_01400, D0Z67_01395, D0Z67_01390, D0Z67_01385, D0Z67_16870 -> Peptidase M48, and Penicillinase repressor
D0Z67_25465, D0Z67_25460, D0Z67_25455, GCA_000725795_03220, GCA_000725795_03221 -> Mixed, incl. Penicillinase repressor, and Sec-independent protein translocase protein TatA/B/E
D0Z67_02375, D0Z67_02370, D0Z67_02365, D0Z67_02360, D0Z67_02355, D0Z67_02350, D0Z67_02345 -> Mixed, incl. Peptidase family M48, and Fusaric acid resistance protein-like
D0Z67_08435, D0Z67_08430, D0Z67_08425, D0Z67_08415, D0Z67_08410, D0Z67_08405, D0Z67_02210 -> Mixed, incl. Putative regulatory protein, and 2OG-Fe(II) oxygenase superfamily
D0Z67_15485, kynU, kynA, D0Z67_15455, D0Z67_15435, speE, D0Z67_15425, D0Z67_15060, D0Z67_15055, D0Z67_15050, D0Z67_03650, D0Z67_03655 -> Mixed, incl. Tryptophan catabolic process, and Furfural degradation
D0Z67_15485, kynU, kynA, D0Z67_15455, D0Z67_15435, speE, D0Z67_15425 -> Mixed, incl. Tryptophan catabolic process, and Furfural degradation
D0Z67_15235, D0Z67_15225, D0Z67_14705, D0Z67_14660, D0Z67_27605, D0Z67_27745, D0Z67_28470, D0Z67_09015, D0Z67_09010, D0Z67_08015, D0Z67_05255, D0Z67_05105, D0Z67_04820, rpoZ, D0Z67_04190, D0Z67_04100, D0Z67_12820, D0Z67_01070, D0Z67_01065, D0Z67_00670, D0Z67_17700, rpoC, rpoB, D0Z67_18340, D0Z67_19640, D0Z67_19645, D0Z67_26035, D0Z67_25260, D0Z67_25200, D0Z67_22625, D0Z67_20450, D0Z67_20455, D0Z67_20655, D0Z67_02875, D0Z67_06150, D0Z67_23430, D0Z67_23435, D0Z67_23470, D0Z67_23475, D0Z67_23480, D0Z67_23490, D0Z67_23495, D0Z67_23695, D0Z67_10580, D0Z67_15850, D0Z67_06695, D0Z67_06700, D0Z67_06780, D0Z67_06785, D0Z67_16435, D0Z67_05750, D0Z67_22035, D0Z67_24425, D0Z67_24500, D0Z67_24070, D0Z67_15630, D0Z67_00045 -> Mixed, incl. Tetratricopeptide-like helical domain superfamily, and RNA polymerase complex
D0Z67_14410, D0Z67_14405, D0Z67_14390, D0Z67_14385, D0Z67_14380, D0Z67_14375, D0Z67_12615, D0Z67_18650, D0Z67_18655, D0Z67_18660, D0Z67_06325, D0Z67_06320, D0Z67_06315, D0Z67_06310, D0Z67_06305, D0Z67_06300 -> Mostly uncharacterized, incl. Bacterial transcriptional regulator, and Mycobacterial 4 TMS phage holin, superfamily IV
D0Z67_12615, D0Z67_06320, D0Z67_06315, D0Z67_06310, D0Z67_06305, D0Z67_06300 -> Mixed, incl. Oxidoreductase activity, acting on X-H and Y-H to form an X-Y bond, and DSBA-like thioredoxin domain
D0Z67_15235, D0Z67_15225, D0Z67_14705, D0Z67_14660, D0Z67_27605, D0Z67_27745, D0Z67_28470, D0Z67_09015, D0Z67_09010, D0Z67_08015, D0Z67_05255, D0Z67_05105, D0Z67_04820, rpoZ, D0Z67_04190, D0Z67_04100, D0Z67_12820, D0Z67_01070, D0Z67_01065, D0Z67_00670, D0Z67_17700, rpoC, rpoB, D0Z67_18340, D0Z67_26035, D0Z67_25260, D0Z67_25200, D0Z67_22625, D0Z67_20655, D0Z67_02875, D0Z67_06150, D0Z67_23430, D0Z67_23435, D0Z67_23495, D0Z67_23695, D0Z67_10580, D0Z67_15850, D0Z67_06695, D0Z67_06700, D0Z67_06780, D0Z67_06785, D0Z67_16435, D0Z67_05750, D0Z67_22035, D0Z67_24425, D0Z67_24500, D0Z67_24070, D0Z67_15630, D0Z67_00045 -> Mixed, incl. Tetratricopeptide-like helical domain superfamily, and RNA polymerase complex
D0Z67_14410, D0Z67_14405, D0Z67_14390, D0Z67_14385, D0Z67_14380 -> Mixed, incl. Mycobacterial 4 TMS phage holin, superfamily IV, and Cupin 2, conserved barrel
D0Z67_15235, D0Z67_15225, D0Z67_14705, D0Z67_14660, D0Z67_27605, D0Z67_27745, D0Z67_28470, D0Z67_09015, D0Z67_09010, D0Z67_08015, D0Z67_05255, D0Z67_05105, D0Z67_04820, rpoZ, D0Z67_12820, D0Z67_01070, D0Z67_01065, D0Z67_00670, D0Z67_17700, rpoC, rpoB, D0Z67_18340, D0Z67_26035, D0Z67_25260, D0Z67_22625, D0Z67_02875, D0Z67_06150, D0Z67_23430, D0Z67_23435, D0Z67_23495, D0Z67_23695, D0Z67_10580, D0Z67_15850, D0Z67_05750, D0Z67_22035, D0Z67_24425, D0Z67_24500, D0Z67_24070, D0Z67_15630, D0Z67_00045 -> Mixed, incl. Tetratricopeptide-like helical domain superfamily, and RNA polymerase complex
D0Z67_15340, D0Z67_15285, D0Z67_15185, D0Z67_15165, D0Z67_15160, D0Z67_15155, D0Z67_15150, D0Z67_15145, D0Z67_15140, D0Z67_27685, D0Z67_28425, D0Z67_28575, D0Z67_28915, GCA_000725795_00766, D0Z67_13340, D0Z67_13335, D0Z67_13330, D0Z67_13325, D0Z67_12830, D0Z67_12760, D0Z67_12755, D0Z67_12260, D0Z67_12255, D0Z67_12235, D0Z67_01980, D0Z67_01050, D0Z67_00935, D0Z67_18275, D0Z67_18270, D0Z67_18265, GCA_000725795_02502, D0Z67_17735, D0Z67_17670, D0Z67_22955, D0Z67_22960, GCA_000725795_03550, D0Z67_26880, D0Z67_09975, D0Z67_09980, D0Z67_09985, D0Z67_09990, D0Z67_09995, D0Z67_10000, D0Z67_10005, D0Z67_10010, D0Z67_10015, D0Z67_10380, D0Z67_10385, D0Z67_23320, D0Z67_23465, D0Z67_10570, D0Z67_16925, D0Z67_16920, D0Z67_27020, D0Z67_21510, D0Z67_09285, D0Z67_24215, D0Z67_24220 -> Mostly uncharacterized, incl. Tetratricopeptide-like helical domain superfamily, and Glycoprotein catabolic process
D0Z67_15340, D0Z67_15285, D0Z67_15185, D0Z67_27685, D0Z67_28425, D0Z67_28575, D0Z67_28915, GCA_000725795_00766, D0Z67_13340, D0Z67_13335, D0Z67_13330, D0Z67_13325, D0Z67_12830, D0Z67_12760, D0Z67_12755, D0Z67_12260, D0Z67_12255, D0Z67_12235, D0Z67_01980, D0Z67_01050, D0Z67_00935, D0Z67_18275, D0Z67_18270, D0Z67_18265, GCA_000725795_02502, D0Z67_17735, D0Z67_17670, D0Z67_22955, D0Z67_22960, GCA_000725795_03550, D0Z67_26880, D0Z67_09975, D0Z67_09980, D0Z67_09985, D0Z67_09990, D0Z67_09995, D0Z67_10000, D0Z67_10005, D0Z67_10010, D0Z67_10015, D0Z67_10380, D0Z67_10385, D0Z67_23320, D0Z67_23465, D0Z67_10570, D0Z67_16925, D0Z67_16920, D0Z67_27020, D0Z67_21510, D0Z67_09285, D0Z67_24215, D0Z67_24220 -> Mostly uncharacterized, incl. Tetratricopeptide-like helical domain superfamily, and Glycoprotein catabolic process
D0Z67_15225, D0Z67_14705, D0Z67_14660, D0Z67_27605, D0Z67_27745, D0Z67_28470, D0Z67_09015, D0Z67_09010, D0Z67_08015, D0Z67_05255, D0Z67_05105, D0Z67_04820, rpoZ, D0Z67_12820, D0Z67_00670, D0Z67_17700, rpoC, rpoB, D0Z67_18340, D0Z67_26035, D0Z67_25260, D0Z67_22625, D0Z67_02875, D0Z67_06150, D0Z67_23495, D0Z67_23695, D0Z67_10580, D0Z67_15850, D0Z67_05750, D0Z67_22035, D0Z67_24425, D0Z67_24500, D0Z67_24070, D0Z67_15630, D0Z67_00045 -> Mixed, incl. Tetratricopeptide repeat, and RNA polymerase complex
D0Z67_15340, D0Z67_15285, D0Z67_15185, D0Z67_27685, D0Z67_28425, D0Z67_28575, D0Z67_28915, GCA_000725795_00766, D0Z67_13340, D0Z67_13335, D0Z67_13330, D0Z67_13325, D0Z67_12830, D0Z67_12760, D0Z67_12755, D0Z67_01980, D0Z67_01050, D0Z67_00935, GCA_000725795_02502, D0Z67_17735, D0Z67_17670, D0Z67_22955, D0Z67_22960, GCA_000725795_03550, D0Z67_26880, D0Z67_09975, D0Z67_09980, D0Z67_09985, D0Z67_09990, D0Z67_09995, D0Z67_10000, D0Z67_10005, D0Z67_10010, D0Z67_10015, D0Z67_10380, D0Z67_10385, D0Z67_23320, D0Z67_23465, D0Z67_10570, D0Z67_16925, D0Z67_16920, D0Z67_27020, D0Z67_21510, D0Z67_09285, D0Z67_24215, D0Z67_24220 -> Mostly uncharacterized, incl. Tetratricopeptide-like helical domain superfamily, and Glycoprotein catabolic process
D0Z67_15340, D0Z67_15285, D0Z67_15185, D0Z67_27685, D0Z67_28425, D0Z67_28575, D0Z67_28915, GCA_000725795_00766, D0Z67_13340, D0Z67_13335, D0Z67_13330, D0Z67_13325, D0Z67_12830, D0Z67_12760, D0Z67_12755, D0Z67_01980, D0Z67_01050, D0Z67_00935, GCA_000725795_02502, D0Z67_17735, D0Z67_17670, D0Z67_22955, D0Z67_22960, D0Z67_26880, D0Z67_23320, D0Z67_23465, D0Z67_10570, D0Z67_16925, D0Z67_16920, D0Z67_27020, D0Z67_21510, D0Z67_09285, D0Z67_24215, D0Z67_24220 -> Mostly uncharacterized, incl. Glycoprotein catabolic process, and Ricin B-like lectins
D0Z67_15340, D0Z67_15285, D0Z67_27685, D0Z67_13340, D0Z67_13335, D0Z67_13330, D0Z67_13325, D0Z67_12830, D0Z67_12760, D0Z67_12755, D0Z67_01050, D0Z67_00935, GCA_000725795_02502, D0Z67_17735, D0Z67_22955, D0Z67_22960, D0Z67_23320, D0Z67_23465, D0Z67_10570, D0Z67_16925, D0Z67_16920, D0Z67_27020, D0Z67_21510, D0Z67_09285 -> Mostly uncharacterized, incl. Glycoprotein catabolic process, and SEC-C motif
D0Z67_15340, D0Z67_15285, D0Z67_12830, D0Z67_12760, D0Z67_12755, D0Z67_01050, D0Z67_00935, D0Z67_22955, D0Z67_22960, D0Z67_23320, D0Z67_23465, D0Z67_10570, D0Z67_16925, D0Z67_16920, D0Z67_27020, D0Z67_21510, D0Z67_09285 -> Mostly uncharacterized, incl. Glycoprotein catabolic process, and SEC-C motif
D0Z67_15340, D0Z67_15285, D0Z67_12760, D0Z67_12755, D0Z67_00935, D0Z67_22955, D0Z67_22960, D0Z67_23320, D0Z67_10570, D0Z67_27020, D0Z67_21510, D0Z67_09285 -> Mixed, incl. Glycoprotein catabolic process, and SEC-C motif
D0Z67_14705, D0Z67_14660, D0Z67_27605, D0Z67_27745, D0Z67_28470, D0Z67_09015, D0Z67_09010, D0Z67_08015, D0Z67_05255, D0Z67_05105, D0Z67_04820, rpoZ, D0Z67_12820, D0Z67_00670, D0Z67_17700, rpoC, rpoB, D0Z67_26035, D0Z67_22625, D0Z67_02875, D0Z67_06150, D0Z67_23495, D0Z67_23695, D0Z67_10580, D0Z67_05750, D0Z67_22035, D0Z67_24425, D0Z67_24070, D0Z67_15630, D0Z67_00045 -> Mixed, incl. Tetratricopeptide repeat, and RNA polymerase complex
D0Z67_22955, D0Z67_22960, D0Z67_10570, D0Z67_27020, D0Z67_21510 -> Glycoprotein catabolic process, and SEC-C motif
D0Z67_14705, D0Z67_14660, D0Z67_27605, D0Z67_27745, D0Z67_28470, D0Z67_09015, D0Z67_09010, D0Z67_08015, D0Z67_05105, D0Z67_04820, D0Z67_26035, D0Z67_23495, D0Z67_24425, D0Z67_15630, D0Z67_00045 -> Mixed, incl. Tetratricopeptide repeat, and Peptidyl-proline modification
D0Z67_13340, D0Z67_13335, D0Z67_13330, D0Z67_13325, GCA_000725795_02502, D0Z67_17735 -> Mixed, incl. Choline/ethanolamine kinase, and Haloacid dehalogenase-like hydrolase
D0Z67_27605, D0Z67_28470, D0Z67_09010, D0Z67_08015, D0Z67_23495, D0Z67_24425, D0Z67_00045 -> Mixed, incl. Tetratricopeptide repeats, and ANK repeat
D0Z67_28425, D0Z67_28575, GCA_000725795_00766, D0Z67_17670, D0Z67_26880 -> Mixed, incl. Voltage-dependent anion channel, and SCP2 sterol-binding domain superfamily
GCA_000725795_03550, D0Z67_09975, D0Z67_09980, D0Z67_09985, D0Z67_09990, D0Z67_09995, D0Z67_10000, D0Z67_10005, D0Z67_10010, D0Z67_10015 -> Mixed, incl. D-inositol-3-phosphate glycosyltransferase activity, and O-Antigen ligase
D0Z67_09980, D0Z67_09985, D0Z67_09990, D0Z67_10000, D0Z67_10005 -> Mixed, incl. O-Antigen ligase, and Peptidoglycan biosynthesis protein MurJ
D0Z67_12260, D0Z67_12255, D0Z67_12235, D0Z67_18275, D0Z67_18270, D0Z67_18265 -> Mixed, incl. Laminin G domain, and Suppressor of fused-like domain
D0Z67_15165, D0Z67_15160, D0Z67_15155, D0Z67_15150, D0Z67_15145, D0Z67_15140 -> Mixed, incl. vWA found in TerF C terminus, and Fusaric acid resistance protein-like
D0Z67_12480, D0Z67_12475, D0Z67_12470, D0Z67_00095, D0Z67_00090 -> Mixed, incl. Beta-propeller repeat, and Tetracyclin repressor-like, C-terminal domain
D0Z67_04810, D0Z67_13250, D0Z67_12490, GCA_000725795_01860, D0Z67_11620, D0Z67_11615, D0Z67_11610, D0Z67_00595, D0Z67_22615, D0Z67_22620, D0Z67_23340, D0Z67_23345, D0Z67_23350, D0Z67_23355, D0Z67_23360, D0Z67_23365, D0Z67_23370, GCA_000725795_05849, GCA_000725795_05850 -> Mixed, incl. Thylakoid, and Tetracyclin repressor-like, C-terminal domain (WHG)
D0Z67_04810, D0Z67_13250, D0Z67_12490, GCA_000725795_01860, D0Z67_11620, D0Z67_11615, D0Z67_11610, D0Z67_00595, D0Z67_22615, D0Z67_22620, GCA_000725795_05849, GCA_000725795_05850 -> Mostly uncharacterized, incl. FR47-like, and Metalloenzyme, LuxS/M16 peptidase-like
D0Z67_04810, GCA_000725795_01860, D0Z67_11620, D0Z67_11615, D0Z67_11610, D0Z67_00595 -> Mixed, incl. Metalloenzyme, LuxS/M16 peptidase-like, and Tetracycline repressor TetR, C-terminal
D0Z67_23340, D0Z67_23345, D0Z67_23350, D0Z67_23355, D0Z67_23360, D0Z67_23365, D0Z67_23370 -> Mixed, incl. Thylakoid, and Biotin synthase activity
D0Z67_19740, D0Z67_19745, D0Z67_19750, GCA_000725795_02943, D0Z67_19760, D0Z67_19765, D0Z67_19770, fxsA, D0Z67_19780, D0Z67_19785, D0Z67_19790 -> Mostly uncharacterized, incl. ATPase, dynein-related, AAA domain, and Radical SAM/SPASM domain, FxsB family
D0Z67_19750, GCA_000725795_02943, D0Z67_19760, D0Z67_19765, D0Z67_19770, fxsA -> Mixed, incl. ATPase, dynein-related, AAA domain, and Cell projection organization
D0Z67_07875, htpX, D0Z67_07865, D0Z67_07860, D0Z67_07855 -> Mixed, incl. Peptidase M48, protease HtpX, putative, and Armadillo-type fold
D0Z67_11870, rsmI, D0Z67_11860, D0Z67_11855, D0Z67_11835, D0Z67_11830, D0Z67_11825, D0Z67_11820 -> Mixed, incl. PQQ-like domain, and TatD related DNase
